Organism: Pseudolactococcus plantarum. Proteins placed by automatic annotation (unreviewed entries).

Sub-pathway: L-valine from pyruvate
Step 1 of 4: acetolactate synthase (EC 2.2.1.6). Genes: RU87_GL000219 (A0A2A5S4I7), RU87_GL000218 (A0A2A5S4J5)
  2 pyruvate + H(+) = (2S)-2-acetolactate + CO2 [RHEA:25249]
Step 2 of 4: ketol-acid reductoisomerase (NADP(+)) (EC 1.1.1.86); ketol-acid reductoisomerase [NAD(P)(+)] (EC 1.1.1.383). Genes: ilvC (RU87_GL000220, A0A2A5S4F0)
  (2R)-2,3-dihydroxy-3-methylbutanoate + NADP(+) = (2S)-2-acetolactate + NADPH + H(+) [RHEA:22068]
  (2R,3R)-2,3-dihydroxy-3-methylpentanoate + NADP(+) = (S)-2-ethyl-2-hydroxy-3-oxobutanoate + NADPH + H(+) [RHEA:13493]
Step 3 of 4: dihydroxy-acid dehydratase (EC 4.2.1.9). Genes: ilvD (RU87_GL000217, A0A2A5S4K3)
  (2R,3R)-2,3-dihydroxy-3-methylpentanoate = (S)-3-methyl-2-oxopentanoate + H2O [RHEA:27694]
  (2R)-2,3-dihydroxy-3-methylbutanoate = 3-methyl-2-oxobutanoate + H2O [RHEA:24809]
Step 4 of 4: branched-chain-amino-acid transaminase (EC 2.6.1.42). Genes: RU87_GL000269 (A0A2A5RXX5)
  L-isoleucine + 2-oxoglutarate = (S)-3-methyl-2-oxopentanoate + L-glutamate [RHEA:24801]
  L-leucine + 2-oxoglutarate = 4-methyl-2-oxopentanoate + L-glutamate [RHEA:18321]
  L-valine + 2-oxoglutarate = 3-methyl-2-oxobutanoate + L-glutamate [RHEA:24813]

Pathway: L-valine biosynthesis (amino-acid biosynthesis) in Pseudolactococcus plantarum.
